# Central carbon metabolism in cancer - Phyllostomus hastatus (greater spear-nosed bat)
KEGG pathway phas05230
Organism: Phyllostomus hastatus (greater spear-nosed bat) (Eukaryotes > Animals > Mammals > Chiroptera)
Projected from a reference pathway through KEGG orthologs, so not all of it need apply to this organism.
Class: Human Diseases > Cancer: overview

## Interactions and regulation (reference wiring, genes placed by orthology)
  TP53 indirectly activates SCO2.
  SIRT6 inhibits MYC and HIF1A.
  KIT group (KIT, MET, RET, EGFR, ERBB2, NTRK1, NTRK3, PDGFRA, PDGFRB, FGFR1, FGFR2, FGFR3, FLT3) indirectly activates HRAS/KRAS/NRAS.
  HRAS/KRAS/NRAS activates RAF1.
  RAF1 activates MAP2K1/MAP2K2 by phosphorylation.
  MAP2K1/MAP2K2 activates MAPK1/MAPK3 by phosphorylation.
  MAPK1/MAPK3 activates MYC by phosphorylation.
  MYC induces expression of GLS/GLS2, SLC1A5, SLC2A2, SLC2A1, HK3 group (HK3, HK2, HK1, HKDC1), PGAM2/PGAM1, PKM and LDHC group (LDHC, LDHB, 123809975 [LDH], 123822174 [LDH], 123828907 [LDH]).
  TP53 has lost its interaction with SCO2.
  TP53 has lost its interaction with G6PD and SLC2A1/SLC2A2.
  SIRT6 has lost its interaction with MYC and HIF1A.
  HIF1A induces expression of SLC2A1, HK3 group, PGAM2/PGAM1, LDHC group, PKM, PFKP/PFKM/PFKL and PDK1.
  EGFR indirectly activates PIK3CA group (PIK3CA, PIK3CB, PIK3CD, PIK3R1, PIK3R2, 123832298 [PIK3R1_2_3]).
  PIK3CA group indirectly activates AKT1/AKT2/AKT3.
  AKT1/AKT2/AKT3 indirectly activates MTOR.
  MTOR indirectly activates HIF1A and SLC7A5.
  ERBB2 indirectly activates PIK3CA group.
  MET indirectly activates PIK3CA group.
  TP53 has lost its interaction with TIGAR and PTEN.
  PDK1 inhibits PDHA2/PDHA1/PDHB.

## Genes
  123809975: L-lactate dehydrogenase [K00016; EC 1.1.1.27]
  LDHC (123810026): L-lactate dehydrogenase C chain isoform X1 [K00016; EC 1.1.1.27]
  LDHB (123812911): L-lactate dehydrogenase B chain [K00016; EC 1.1.1.27]
  123822174: L-lactate dehydrogenase [K00016; EC 1.1.1.27]
  123828907: L-lactate dehydrogenase [K00016; EC 1.1.1.27]
  IDH2 (123809626): isocitrate dehydrogenase [NADP], mitochondrial [K00031; EC 1.1.1.42]
  IDH1 (123828734): isocitrate dehydrogenase [NADP] cytoplasmic [K00031; EC 1.1.1.42]
  G6PD (123823080): glucose-6-phosphate 1-dehydrogenase isoform X1 [K00036; EC 1.1.1.49, 1.1.1.363]
  PDHA2 (123806900): pyruvate dehydrogenase E1 component subunit alpha, testis-specific form, mitochondrial isoform X1 [K00161; EC 1.2.4.1]
  PDHA1 (123830010): pyruvate dehydrogenase E1 component subunit alpha, somatic form, mitochondrial [K00161; EC 1.2.4.1]
  PDHB (123814286): pyruvate dehydrogenase E1 component subunit beta, mitochondrial [K00162; EC 1.2.4.1]
  HK3 (123810029): hexokinase-3 [K00844; EC 2.7.1.1]
  HK2 (123811416): LOW QUALITY PROTEIN: hexokinase-2 [K00844; EC 2.7.1.1]
  HK1 (123820909): hexokinase-1 [K00844; EC 2.7.1.1]
  HKDC1 (123820910): hexokinase HKDC1 [K00844; EC 2.7.1.1]
  PFKP (123806827): ATP-dependent 6-phosphofructokinase, platelet type [K00850; EC 2.7.1.11]
  PFKM (123812646): ATP-dependent 6-phosphofructokinase, muscle type [K00850; EC 2.7.1.11]
  PFKL (123828044): ATP-dependent 6-phosphofructokinase, liver type [K00850; EC 2.7.1.11]
  PKM (123825101): pyruvate kinase PKM isoform X1 [K00873; EC 2.7.1.40]
  PIK3CA (123826750): phosphatidylinositol 4,5-bisphosphate 3-kinase catalytic subunit alpha isoform [K00922; EC 2.7.1.153]
  PIK3CB (123830565): phosphatidylinositol 4,5-bisphosphate 3-kinase catalytic subunit beta isoform isoform X1 [K00922; EC 2.7.1.153]
  PIK3CD (123831922): phosphatidylinositol 4,5-bisphosphate 3-kinase catalytic subunit delta isoform isoform X1 [K00922; EC 2.7.1.153]
  PTEN (123829008): phosphatidylinositol 3,4,5-trisphosphate 3-phosphatase and dual-specificity protein phosphatase PTEN [K01110; EC 3.1.3.16, 3.1.3.48, 3.1.3.67]
  GLS (123807050): glutaminase kidney isoform, mitochondrial isoform X1 [K01425; EC 3.5.1.2]
  GLS2 (123812373): glutaminase liver isoform, mitochondrial isoform X1 [K01425; EC 3.5.1.2]
  PGAM2 (123811755): phosphoglycerate mutase 2 [K01834; EC 5.4.2.11]
  PGAM1 (123829125): phosphoglycerate mutase 1 [K01834; EC 5.4.2.11]
  PIK3R1 (123824527): phosphatidylinositol 3-kinase regulatory subunit alpha isoform X1 [K02649]
  PIK3R2 (123828291): phosphatidylinositol 3-kinase regulatory subunit beta [K02649]
  123832298: phosphatidylinositol 3-kinase regulatory subunit gamma isoform X1 [K02649]
  HRAS (123807317): GTPase HRas isoform X1 [K02833]
  NTRK1 (123804735): high affinity nerve growth factor receptor [K03176; EC 2.7.10.1]
  EGFR (123811124): epidermal growth factor receptor isoform X1 [K04361; EC 2.7.10.1]
  FGFR1 (123807471): fibroblast growth factor receptor 1 isoform X1 [K04362; EC 2.7.10.1]
  PDGFRA (123815579): platelet-derived growth factor receptor alpha isoform X1 [K04363; EC 2.7.10.1]
  RAF1 (123814364): RAF proto-oncogene serine/threonine-protein kinase isoform X1 [K04366; EC 2.7.11.1]
  MAP2K1 (123808110): dual specificity mitogen-activated protein kinase kinase 1 isoform X1 [K04368; EC 2.7.12.2]
  MAP2K2 (123813640): dual specificity mitogen-activated protein kinase kinase 2 [K04369; EC 2.7.12.2]
  MAPK1 (123806569): mitogen-activated protein kinase 1 [K04371; EC 2.7.11.24]
  MAPK3 (123825523): mitogen-activated protein kinase 3 [K04371; EC 2.7.11.24]
  MYC (123833339): myc proto-oncogene protein [K04377]
  TP53 (123809443): cellular tumor antigen p53 [K04451]
  AKT1 (123808608): RAC-alpha serine/threonine-protein kinase [K04456; EC 2.7.11.1]
  AKT2 (123823743): RAC-beta serine/threonine-protein kinase [K04456; EC 2.7.11.1]
  AKT3 (123832297): RAC-gamma serine/threonine-protein kinase [K04456; EC 2.7.11.1]
  ERBB2 (123816974): receptor tyrosine-protein kinase erbB-2 [K05083; EC 2.7.10.1]
  PDGFRB (123807517): platelet-derived growth factor receptor beta [K05089; EC 2.7.10.1]
  KIT (123815790): mast/stem cell growth factor receptor Kit isoform X1 [K05091; EC 2.7.10.1]
  FLT3 (123822727): receptor-type tyrosine-protein kinase FLT3 [K05092; EC 2.7.10.1]
  FGFR2 (123828714): fibroblast growth factor receptor 2 isoform X1 [K05093; EC 2.7.10.1]
  FGFR3 (123815667): fibroblast growth factor receptor 3 isoform X1 [K05094; EC 2.7.10.1]
  MET (123824375): hepatocyte growth factor receptor isoform X1 [K05099; EC 2.7.10.1]
  NTRK3 (123809782): NT-3 growth factor receptor isoform X1 [K05101; EC 2.7.10.1]
  RET (123821068): proto-oncogene tyrosine-protein kinase receptor Ret isoform X1 [K05126; EC 2.7.10.1]
  SLC1A5 (123822932): neutral amino acid transporter B(0) [K05616]
  MTOR (123831556): serine/threonine-protein kinase mTOR [K07203; EC 2.7.11.1]
  SLC2A1 (123832054): solute carrier family 2, facilitated glucose transporter member 1 [K07299]
  SLC2A2 (123827541): solute carrier family 2, facilitated glucose transporter member 2 [K07593]
  KRAS (123812406): GTPase KRas isoform X1 [K07827]
  NRAS (123804414): GTPase NRas [K07828]
  SLC16A3 (123817159): monocarboxylate transporter 4 [K08180]
  HIF1A (123808168): hypoxia-inducible factor 1-alpha [K08268]
  SIRT3 (123807298): NAD-dependent protein deacetylase sirtuin-3, mitochondrial isoform X1 [K11413; EC 2.3.1.286]
  SIRT6 (123814185): NAD-dependent protein deacetylase sirtuin-6 isoform X1 [K11416; EC 2.3.1.286]
  PDK1 (123821006): pyruvate dehydrogenase (acetyl-transferring) kinase isozyme 1, mitochondrial [K12077; EC 2.7.11.2]
  GCK (123811692): hexokinase-4 [K12407; EC 2.7.1.2]
  SLC7A5 (123806023): large neutral amino acids transporter small subunit 1 [K13780]
  TIGAR (123813573): fructose-2,6-bisphosphatase TIGAR [K14634; EC 3.1.3.46]
  SCO2 (123816130): protein SCO2 [K23755]
